Gut microbiome atlas model msp_0270: Fatty Acid Degradation
Organism: unclassified Clostridiales 5 (metagenomic species pangenome msp_0270)
4 reactions.
The model file names no subsystems; reactions are grouped by the subsystem or pathway that their identifiers have in BiGG, VMH, KEGG or MetaCyc, so a group may be only a fragment of its pathway.

reaction | equation | compartment | EC | gene rule | PMID
Acetyl-CoA:acetyl-CoA C-acetyltransferase | CoA + Acetoacetyl-CoA → 2 Acetyl-CoA | cytosol | 2.3.1.16, 2.3.1.9 | - | -
(S)-3-Hydroxybutanoyl-CoA:NAD+ oxidoreductase | NADH + H+ + Acetoacetyl-CoA → NAD + (S)-3-Hydroxybutyryl-CoA | cytosol | 1.1.1.35, 1.1.1.211 | - | -
(S)-3-Hydroxybutanoyl-CoA hydro-lyase | (S)-3-Hydroxybutyryl-CoA ⇌ H2O + Crotonyl-CoA | cytosol | 4.2.1.17 | - | -
primary_alcohol:NAD+ oxidoreductase | NADH + H+ + RCHO → NAD + 1-Alcohol | cytosol | 1.1.1.1, 1.1.1.71 | - | -